Organism: Propionibacterium cyclohexanicum. Proteins placed by automatic annotation (unreviewed entries).

Sub-pathway: 2-oxobutanoate from L-threonine
Step 1 of 1: threonine ammonia-lyase (EC 4.3.1.19). Genes: ilvA (SAMN05443377_13610, A0A1H9U2W4)
  L-threonine = 2-oxobutanoate + NH4(+) [RHEA:22108]

Sub-pathway: 2-oxobutanoate from pyruvate
Step 1 of 3: (R)-citramalate synthase (EC 2.3.3.21). Genes: SAMN05443377_10499 (A0A1H9QSL2)
  pyruvate + acetyl-CoA + H2O = (3R)-citramalate + CoA + H(+) [RHEA:19045]

Sub-pathway: L-isoleucine from 2-oxobutanoate
Step 1 of 4: acetolactate synthase (EC 2.2.1.6). Genes: SAMN05443377_104104 (A0A1H9QSV2), SAMN05443377_104105 (A0A1H9QSX6)
  2 pyruvate + H(+) = (2S)-2-acetolactate + CO2 [RHEA:25249]
Step 2 of 4: ketol-acid reductoisomerase (NADP(+)) (EC 1.1.1.86); ketol-acid reductoisomerase [NAD(P)(+)] (EC 1.1.1.383). Genes: ilvC (SAMN05443377_104103, A0A1H9QSW4)
  (2R)-2,3-dihydroxy-3-methylbutanoate + NADP(+) = (2S)-2-acetolactate + NADPH + H(+) [RHEA:22068]
  (2R,3R)-2,3-dihydroxy-3-methylpentanoate + NADP(+) = (S)-2-ethyl-2-hydroxy-3-oxobutanoate + NADPH + H(+) [RHEA:13493]
Step 3 of 4: dihydroxy-acid dehydratase (EC 4.2.1.9). Genes: ilvD (SAMN05443377_11622, A0A1H9SUJ8)
  (2R)-2,3-dihydroxy-3-methylbutanoate = 3-methyl-2-oxobutanoate + H2O [RHEA:24809]
  (2R,3R)-2,3-dihydroxy-3-methylpentanoate = (S)-3-methyl-2-oxopentanoate + H2O [RHEA:27694]
Step 4 of 4: branched-chain-amino-acid transaminase (EC 2.6.1.42). Genes: SAMN05443377_104100 (A0A1H9QTA5)
  L-isoleucine + 2-oxoglutarate = (S)-3-methyl-2-oxopentanoate + L-glutamate [RHEA:24801]
  L-valine + 2-oxoglutarate = 3-methyl-2-oxobutanoate + L-glutamate [RHEA:24813]
  L-leucine + 2-oxoglutarate = 4-methyl-2-oxopentanoate + L-glutamate [RHEA:18321]

Pathway: L-isoleucine biosynthesis (amino-acid biosynthesis) in Propionibacterium cyclohexanicum.
